Pyridoxine 5'-phosphate biosynthesis in Pseudoprimorskyibacter insulae

Class: Cofactor biosynthesis. Proteins placed by automatic annotation (unreviewed entries).

Sub-pathway: pyridoxine 5'-phosphate from D-erythrose 4-phosphate
Step 4 of 5: 4-hydroxythreonine-4-phosphate dehydrogenase (EC 1.1.1.262). Genes: pdxA (PRI8871_01994, A0A2R8AVY3)
  4-(phosphooxy)-L-threonine + NAD(+) = 3-amino-2-oxopropyl phosphate + CO2 + NADH [RHEA:32275]
Step 5 of 5: pyridoxine 5'-phosphate synthase (EC 2.6.99.2). Genes: pdxJ (PRI8871_01500, A0A2R8AUI4)
  3-amino-2-oxopropyl phosphate + 1-deoxy-D-xylulose 5-phosphate = pyridoxine 5'-phosphate + phosphate + 2 H2O + H(+) [RHEA:15265]
